Pathway: Biotin metabolism - Flavobacterium cupriresistens
KEGG pathway fcg00780
Organism: Flavobacterium cupriresistens (Prokaryotes > Bacteria > Bacteroidota > Flavobacterium)
Genes are placed on KEGG's reference pathway by orthology. The organism may not use every step.
Class: Metabolism > Metabolism of cofactors and vitamins

Biotin biosynthesis, pimeloyl-ACP/CoA => biotin (module M00123, complete in this genome)
Step 1: Pimeloyl-[acyl-carrier protein] => 8-Amino-7-oxononanoate. Pimeloyl-[acyl-carrier protein] + L-Alanine <=> 8-Amino-7-oxononanoate + Acyl-carrier protein + CO2 (R10124, EC 2.3.1.47). Catalysed by 8-amino-7-oxononanoate synthase: LNP23_03820, LNP23_11315.
Step 2: New starting compound: Pimeloyl-CoA => 8-Amino-7-oxononanoate. Pimeloyl-CoA + L-Alanine <=> 8-Amino-7-oxononanoate + CoA + CO2 (R03210, EC 2.3.1.47). Catalysed by 8-amino-7-oxononanoate synthase: LNP23_03820, LNP23_11315.
Step 3: 8-Amino-7-oxononanoate => 7,8-Diaminononanoate. S-Adenosyl-L-methionine + 8-Amino-7-oxononanoate <=> S-Adenosyl-4-methylthio-2-oxobutanoate + 7,8-Diaminononanoate (R03231, EC 2.6.1.62). Catalysed by adenosylmethionine---8-amino-7-oxononanoate aminotransferase: bioA (LNP23_03795).
Step 4: 7,8-Diaminononanoate => Dethiobiotin. ATP + 7,8-Diaminononanoate + CO2 <=> ADP + Orthophosphate + Dethiobiotin (R03182, EC 6.3.3.3). Catalysed by dethiobiotin synthetase: bioD (LNP23_03800).
Step 5: Dethiobiotin => Biotin. Dethiobiotin + Sulfur donor + 2 S-Adenosyl-L-methionine + 2 e- + 2 H+ <=> Biotin + 2 L-Methionine + 2 5'-Deoxyadenosine (R01078, EC 2.8.1.6). Catalysed by biotin synthase: bioB (LNP23_03760).

Pimeloyl-ACP biosynthesis, BioC-BioH pathway, malonyl-ACP => pimeloyl-ACP (module M00572, partly present)
Step 1: Malonyl-[acyl-carrier protein] => Malonyl-[acp] methyl ester. Reaction R09543. No gene is listed for this step.
Step 2: Malonyl-[acp] methyl ester => 3-Ketoglutaryl-[acp] methyl ester. Malonyl-[acp] methyl ester + Malonyl-[acyl-carrier protein] <=> 3-Ketoglutaryl-[acp] methyl ester + CO2 + Acyl-carrier protein (R10115, EC 2.3.1.179, 2.3.1.41). Catalysed by 3-oxoacyl-[acyl-carrier-protein] synthase I: LNP23_05010, LNP23_05030, LNP23_05095, LNP23_16635; 3-oxoacyl-[acyl-carrier-protein] synthase II: fabF (LNP23_05295).
Step 3: 3-Ketoglutaryl-[acp] methyl ester => 3-Hydroxyglutaryl-[acp] methyl ester. 3-Ketoglutaryl-[acp] methyl ester + NADPH + H+ <=> 3-Hydroxyglutaryl-[acp] methyl ester + NADP+ (R10116, EC 1.1.1.100). Catalysed by 3-oxoacyl-[acyl-carrier protein] reductase: fabG (LNP23_05100), fabG (LNP23_15710).
Step 4: 3-Hydroxyglutaryl-[acp] methyl ester => Enoylglutaryl-[acp] methyl ester. 3-Hydroxyglutaryl-[acp] methyl ester <=> Enoylglutaryl-[acp] methyl ester + H2O (R10117, EC 4.2.1.59). Catalysed by 3-hydroxyacyl-[acyl-carrier-protein] dehydratase: LNP23_04970, LNP23_16630.
Step 5: Enoylglutaryl-[acp] methyl ester => Glutaryl-[acp] methyl ester. Reaction R10118. No gene is listed for this step.
Step 6: Glutaryl-[acp] methyl ester => 3-Ketopimeloyl-[acp] methyl ester. Glutaryl-[acp] methyl ester + Malonyl-[acyl-carrier protein] <=> 3-Ketopimeloyl-[acp] methyl ester + CO2 + Acyl-carrier protein (R10119, EC 2.3.1.179, 2.3.1.41). Catalysed by 3-oxoacyl-[acyl-carrier-protein] synthase I: LNP23_05010, LNP23_05030, LNP23_05095, LNP23_16635; 3-oxoacyl-[acyl-carrier-protein] synthase II: fabF.
Step 7: 3-Ketopimeloyl-[acp] methyl ester => 3-Hydroxypimeloyl-[acp] methyl ester. 3-Ketopimeloyl-[acp] methyl ester + NADPH + H+ <=> 3-Hydroxypimeloyl-[acp] methyl ester + NADP+ (R10120, EC 1.1.1.100). Catalysed by 3-oxoacyl-[acyl-carrier protein] reductase: fabG.
Step 8: 3-Hydroxypimeloyl-[acp] methyl ester => Enoylpimeloyl-[acp] methyl ester. 3-Hydroxypimeloyl-[acp] methyl ester <=> Enoylpimeloyl-[acp] methyl ester + H2O (R10121, EC 4.2.1.59). Catalysed by 3-hydroxyacyl-[acyl-carrier-protein] dehydratase: LNP23_04970, LNP23_16630.
Step 9: Enoylpimeloyl-[acp] methyl ester => Pimeloyl-[acyl-carrier protein] methyl ester. Reaction R10122. No gene is listed for this step.
Step 10: Pimeloyl-[acyl-carrier protein] methyl ester => Pimeloyl-[acyl-carrier protein]. Reaction R09725. No gene is listed for this step.

Further reactions
- 8-Amino-7-(carboxyamino)nonanoate => Dethiobiotin. 8-Amino-7-(carboxyamino)nonanoate + ATP <=> Dethiobiotin + ADP + Orthophosphate (R12934, EC 6.3.3.3). Catalysed by dethiobiotin synthetase: bioD.
- Biotin => Biotinyl-5'-AMP. ATP + Biotin <=> Diphosphate + Biotinyl-5'-AMP (R01074, EC 6.3.4.15). Catalysed by BirA family transcriptional regulator, biotin operon repressor / biotin---[acetyl-CoA-carboxylase] ligase: LNP23_13560.
- Biotinyl-5'-AMP => Holo-[carboxylase]. Biotinyl-5'-AMP + Apo-[carboxylase] <=> AMP + Holo-[carboxylase] (R05145, EC 6.3.4.15). Catalysed by BirA family transcriptional regulator, biotin operon repressor / biotin---[acetyl-CoA-carboxylase] ligase: LNP23_13560.

Modules complete in this genome
- Biotin biosynthesis, pimeloyl-ACP/CoA => biotin (M00123)
